A KEGG organism pathway
Organism: Gloeophyllum trabeum (Eukaryotes > Fungi > Basidiomycetes > Agaricomycetes)
Genes are placed on KEGG's reference pathway by orthology. The organism may not use every step.

Reactions
Dolichyl phosphate D-mannose + [Protein]-L-serine <=> Dolichyl phosphate + G13027 (R07620, EC 2.4.1.109). Catalysed by dolichyl-phosphate-mannose-protein mannosyltransferase: GLOTRDRAFT_115623, GLOTRDRAFT_36960, GLOTRDRAFT_71461.
GDP-D-mannose + G13027 <=> GDP + G10737 (R09300, EC 2.4.1.-). Catalysed by alpha 1,2-mannosyltransferase: GLOTRDRAFT_104042, GLOTRDRAFT_110029, GLOTRDRAFT_118026, GLOTRDRAFT_46023.
GDP-D-mannose + G10737 <=> GDP + G10842 (R09301, EC 2.4.1.-). Catalysed by alpha 1,2-mannosyltransferase: GLOTRDRAFT_104042, GLOTRDRAFT_110029, GLOTRDRAFT_118026, GLOTRDRAFT_46023.

The pathway described above: Other types of O-glycan biosynthesis - Gloeophyllum trabeum
KEGG pathway gtr00514
Class: Metabolism > Glycan biosynthesis and metabolism
